A KEGG organism pathway
Organism: Polymorphum gilvum (Prokaryotes > Bacteria > Alphaproteobacteria > Polymorphum)
Derived from the reference map by orthology, which does not show that the pathway is active here.

Reaction sequence 1 (genes listed for only part of it):
1) L-Glutamate => 4-Aminobutanoate. Reaction R00261. No gene is listed for this step.
2) 4-Aminobutanoate <=> Succinate semialdehyde. 4-Aminobutanoate + 2-Oxoglutarate <=> Succinate semialdehyde + L-Glutamate (R01648, EC 2.6.1.19). Catalysed by 4-aminobutyrate aminotransferase / (S)-3-amino-2-methylpropionate transaminase / 5-aminovalerate transaminase: SL003B_0718. Alternatively: 4-Aminobutanoate + Pyruvate <=> Succinate semialdehyde + L-Alanine (R10178, EC 2.6.1.96). Catalysed by 4-aminobutyrate---pyruvate transaminase: SL003B_3287.
3) Succinate semialdehyde => Succinate. Succinate semialdehyde + NAD+ + H2O <=> Succinate + NADH + H+ (R00713, EC 1.2.1.16). Catalysed by succinate-semialdehyde dehydrogenase / glutarate-semialdehyde dehydrogenase: SL003B_2799, SL003B_1037, gabD1 (SL003B_0719). Alternatively: Succinate semialdehyde + NADP+ + H2O <=> Succinate + NADPH + H+ (R00714, EC 1.2.1.16, 1.2.1.79). Catalysed by succinate-semialdehyde dehydrogenase / glutarate-semialdehyde dehydrogenase: SL003B_2799, SL003B_1037, gabD1.

Reaction sequence 2 (genes listed for only part of it):
1) Acetyl-CoA <=> Acetoacetyl-CoA. 2 Acetyl-CoA <=> CoA + Acetoacetyl-CoA (R00238, EC 2.3.1.9). Catalysed by acetyl-CoA C-acetyltransferase: SL003B_3244, SL003B_1297, SL003B_2515, SL003B_3535, SL003B_0202.
2) Acetoacetyl-CoA + Acetyl-CoA => (S)-3-Hydroxy-3-methylglutaryl-CoA. Reaction R01978. No gene is listed for this step.
3) (S)-3-Hydroxy-3-methylglutaryl-CoA => Acetoacetate + Acetyl-CoA. (S)-3-Hydroxy-3-methylglutaryl-CoA <=> Acetyl-CoA + Acetoacetate (R01360, EC 4.1.3.4). Catalysed by hydroxymethylglutaryl-CoA lyase: SL003B_0382, SL003B_4087.
4) Acetoacetate <=> (R)-3-Hydroxybutanoate. (R)-3-Hydroxybutanoate + NAD+ <=> Acetoacetate + NADH + H+ (R01361, EC 1.1.1.30). Catalysed by 3-hydroxybutyrate dehydrogenase: SL003B_0330.
5) From the product of step 3: Acetoacetate => Acetone. Reaction R01366. No gene is listed for this step.

Further reactions:
* Acetoacetate <=> Acetoacetyl-CoA. Succinyl-CoA + Acetoacetate <=> Succinate + Acetoacetyl-CoA (R00410, EC 2.8.3.5). Catalysed by 3-oxoacid CoA-transferase subunit A: SL003B_3518; 3-oxoacid CoA-transferase subunit B: SL003B_3517.
* Succinate <=> Fumarate. Quinone + Succinate <=> Hydroquinone + Fumarate (R02164, EC 1.3.5.1). Catalysed by succinate dehydrogenase flavoprotein subunit: sdhA (SL003B_0185); succinate dehydrogenase iron-sulfur subunit: sdhB (SL003B_0184); succinate dehydrogenase cytochrome b subunit: SL003B_0187; succinate dehydrogenase membrane anchor subunit: SL003B_0186.
* Pyruvate => (S)-2-Acetolactate. (S)-2-Acetolactate + CO2 <=> 2 Pyruvate (R00226, EC 2.2.1.6). Catalysed by acetolactate synthase I/II/III large subunit: SL003B_1405, ilvG (SL003B_3501), alsS (SL003B_4169), SL003B_2526, SL003B_3119, SL003B_1051, ilvB (SL003B_3165), SL003B_0544; acetolactate synthase I/III small subunit: ilvH (SL003B_1404).
* Butanal => Butanoyl-CoA. Butanal + CoA + NAD+ <=> Butanoyl-CoA + NADH + H+ (R01172, EC 1.2.1.10, 1.2.1.87). Catalysed by acetaldehyde/propanal dehydrogenase: SL003B_p0057.
* Butanoyl-CoA <=> Butanoylphosphate. Butanoyl-CoA + Orthophosphate <=> CoA + Butanoylphosphate (R01174, EC 2.3.1.19). Catalysed by phosphate butyryltransferase: SL003B_3670.
* Crotonoyl-CoA <=> (S)-3-Hydroxybutanoyl-CoA. (S)-3-Hydroxybutanoyl-CoA <=> Crotonoyl-CoA + H2O (R03026, EC 4.2.1.17). Catalysed by enoyl-CoA hydratase: SL003B_4332; 3-hydroxyacyl-CoA dehydrogenase / enoyl-CoA hydratase / 3-hydroxybutyryl-CoA epimerase: fadB (SL003B_3245), SL003B_2514.
* (S)-3-Hydroxybutanoyl-CoA <=> Acetoacetyl-CoA. (S)-3-Hydroxybutanoyl-CoA + NAD+ <=> Acetoacetyl-CoA + NADH + H+ (R01975, EC 1.1.1.35). Catalysed by 3-hydroxyacyl-CoA dehydrogenase / enoyl-CoA hydratase / 3-hydroxybutyryl-CoA epimerase: fadB, SL003B_2514; 3-hydroxyacyl-CoA dehydrogenase: SL003B_3161.
* (S)-3-Hydroxybutanoyl-CoA <=> Acetoacetyl-CoA. (S)-3-Hydroxybutanoyl-CoA + NADP+ <=> Acetoacetyl-CoA + NADPH + H+ (R01976, EC 1.1.1.157). Catalysed by 3-hydroxybutyryl-CoA dehydrogenase: SL003B_0118.
* (S)-3-Hydroxybutanoyl-CoA <=> (R)-3-Hydroxybutanoyl-CoA (R03276, EC 5.1.2.3). Catalysed by 3-hydroxyacyl-CoA dehydrogenase / enoyl-CoA hydratase / 3-hydroxybutyryl-CoA epimerase: fadB, SL003B_2514.
* (R)-3-Hydroxybutanoyl-CoA <=> Acetoacetyl-CoA. (R)-3-Hydroxybutanoyl-CoA + NADP+ <=> Acetoacetyl-CoA + NADPH + H+ (R01977, EC 1.1.1.36). Catalysed by acetoacetyl-CoA reductase: SL003B_0203.
* (R)-3-Hydroxybutanoyl-CoA <=> Crotonoyl-CoA. (R)-3-Hydroxybutanoyl-CoA <=> Crotonoyl-CoA + H2O (R03027, EC 4.2.1.55). Catalysed by 3-hydroxybutyryl-CoA dehydratase: SL003B_3440, SL003B_3444.
* (R)-3-Hydroxybutanoyl-CoA <=> Poly-beta-hydroxybutyrate. n (R)-3-Hydroxybutanoyl-CoA <=> Poly-beta-hydroxybutyrate + n CoA (R04254, EC 2.3.1.304). Catalysed by poly[(R)-3-hydroxyalkanoate] polymerase subunit PhaC: SL003B_0470, SL003B_0620, SL003B_2662.
* Poly-beta-hydroxybutyrate <=> (R)-3-((R)-3-Hydroxybutanoyloxy)butanoate. Poly-beta-hydroxybutyrate + H2O <=> Poly[(R)-3-hydroxybutanoate]x + (R)-3-((R)-3-Hydroxybutanoyloxy)butanoate (R05118, EC 3.1.1.75). Catalysed by poly(3-hydroxybutyrate) depolymerase: SL003B_0026.
* 2-Hydroxyglutarate <=> 2-Hydroxyglutaryl-CoA. Acetyl-CoA + 2-Hydroxyglutarate <=> Acetate + 2-Hydroxyglutaryl-CoA (R04000, EC 2.8.3.12). Catalysed by glutaconate CoA-transferase, subunit A: SL003B_2718; glutaconate CoA-transferase, subunit B: SL003B_2719.
* 4-Hydroxybutanoic acid <=> Succinate semialdehyde. 4-Hydroxybutanoic acid + NADP+ <=> Succinate semialdehyde + H+ + NADPH (R09281, EC 1.1.1.-). Catalysed by glyoxylate/succinic semialdehyde reductase: SL003B_2452.

This pathway is Butanoate metabolism - Polymorphum gilvum.
KEGG pathway pgv00650
Class: Metabolism > Carbohydrate metabolism
